One subsystem of AGORA2 Bacillus subtilis ERR2221132, a genome-scale metabolic model of Bacillus subtilis ERR2221132, version 2.01: 18 reactions and 4 genes.

1. Hydrolysis of L-alanyl-L-aspartate, EC 3.4.11.23
   L-alanyl-L-aspartate + H2O <=> L-alanine + L-aspartate  (cytosol)
   Genes: (ERR2221132.contigs.RAST.CDS.1326 or ERR2221132.contigs.RAST.CDS.271) or ERR2221132.contigs.RAST.CDS.4076 or ERR2221132.contigs.RAST.CDS.3084

2. Hydrolysis of L-alanyl-L-glutamine, EC 3.4.11.23
   L-alanyl-L-glutamine + H2O <=> L-alanine + L-glutamine  (cytosol)
   Genes: (ERR2221132.contigs.RAST.CDS.271 or ERR2221132.contigs.RAST.CDS.1326) or ERR2221132.contigs.RAST.CDS.4076 or ERR2221132.contigs.RAST.CDS.3084

3. Hydrolysis of L-alanyl-L-glutamate, EC 3.4.11.23
   L-alanyl-L-glutamate + H2O <=> L-alanine + L-glutamate  (cytosol)
   Genes: (ERR2221132.contigs.RAST.CDS.271 or ERR2221132.contigs.RAST.CDS.1326) or ERR2221132.contigs.RAST.CDS.4076 or ERR2221132.contigs.RAST.CDS.3084

4. Hydrolysis of L-alanylglycine, EC 3.4.11.23
   L-alanylglycine + H2O <=> L-alanine + Glycine  (cytosol)
   Genes: (ERR2221132.contigs.RAST.CDS.271 or ERR2221132.contigs.RAST.CDS.1326) or ERR2221132.contigs.RAST.CDS.4076 or ERR2221132.contigs.RAST.CDS.3084

5. Hydrolysis of L-alanyl-L-histidine, EC 3.4.11.23
   L-alanyl-L-histidine + H2O <=> L-alanine + L-histidine  (cytosol)
   Genes: (ERR2221132.contigs.RAST.CDS.1326 or ERR2221132.contigs.RAST.CDS.271) or ERR2221132.contigs.RAST.CDS.4076 or ERR2221132.contigs.RAST.CDS.3084

6. Hydrolysis of L-alanyl-L-leucine, EC 3.4.11.23
   L-alanyl-L-leucine + H2O <=> L-alanine + L-leucine  (cytosol)
   Genes: (ERR2221132.contigs.RAST.CDS.271 or ERR2221132.contigs.RAST.CDS.1326) or ERR2221132.contigs.RAST.CDS.4076 or ERR2221132.contigs.RAST.CDS.3084

7. Hydrolysis of L-alanyl-L-threonine, EC 3.4.11.23
   L-alanyl-L-threonine + H2O <=> L-alanine + L-threonine  (cytosol)
   Genes: (ERR2221132.contigs.RAST.CDS.1326 or ERR2221132.contigs.RAST.CDS.271) or ERR2221132.contigs.RAST.CDS.4076 or ERR2221132.contigs.RAST.CDS.3084

8. Hydrolysis of L-methionyl-L-alanine, EC 3.4.11.23
   H2O + L-methionyl-L-alanine <=> L-alanine + L-methionine  (cytosol)
   Genes: (ERR2221132.contigs.RAST.CDS.1326 or ERR2221132.contigs.RAST.CDS.271) or ERR2221132.contigs.RAST.CDS.4076 or ERR2221132.contigs.RAST.CDS.3084

9. Hydrolysis of Glycyl-L-methionine, EC 3.4.11.23
   Glycyl-L-methionine + H2O <=> Glycine + L-methionine  (cytosol)
   Genes: (ERR2221132.contigs.RAST.CDS.271 or ERR2221132.contigs.RAST.CDS.1326) or ERR2221132.contigs.RAST.CDS.4076 or ERR2221132.contigs.RAST.CDS.3084

10. Hydrolysis of Glycyl-L-asparagine, EC 3.4.11.23
   Glycyl-L-asparagine + H2O <=> L-asparagine + Glycine  (cytosol)
   Genes: (ERR2221132.contigs.RAST.CDS.1326 or ERR2221132.contigs.RAST.CDS.271) or ERR2221132.contigs.RAST.CDS.4076 or ERR2221132.contigs.RAST.CDS.3084

11. Hydrolysis of Glycyl-L-aspartate, EC 3.4.11.23
   Glycyl-L-aspartate + H2O <=> L-aspartate + Glycine  (cytosol)
   Genes: (ERR2221132.contigs.RAST.CDS.1326 or ERR2221132.contigs.RAST.CDS.271) or ERR2221132.contigs.RAST.CDS.4076 or ERR2221132.contigs.RAST.CDS.3084

12. Hydrolysis of Glycyl-L-glutamine, EC 3.4.11.23
   Glycyl-L-glutamine + H2O <=> L-glutamine + Glycine  (cytosol)
   Genes: (ERR2221132.contigs.RAST.CDS.271 or ERR2221132.contigs.RAST.CDS.1326) or ERR2221132.contigs.RAST.CDS.4076 or ERR2221132.contigs.RAST.CDS.3084

13. Hydrolysis of Glycyl-L-glutamate, EC 3.4.11.23
   Glycyl-L-glutamate + H2O <=> L-glutamate + Glycine  (cytosol)
   Genes: (ERR2221132.contigs.RAST.CDS.271 or ERR2221132.contigs.RAST.CDS.1326) or ERR2221132.contigs.RAST.CDS.4076 or ERR2221132.contigs.RAST.CDS.3084

14. Hydrolysis of Glycylleucine, EC 3.4.11.2
   Glycylleucine + H2O <=> Glycine + L-leucine  (cytosol)
   Genes: (ERR2221132.contigs.RAST.CDS.271 or ERR2221132.contigs.RAST.CDS.1326) or ERR2221132.contigs.RAST.CDS.4076 or ERR2221132.contigs.RAST.CDS.3084

15. Hydrolysis of Glycylphenylalanine, EC 3.4.11.2
   Glycylphenylalanine + H2O <=> Glycine + L-phenylalanine  (cytosol)
   Genes: (ERR2221132.contigs.RAST.CDS.271 or ERR2221132.contigs.RAST.CDS.1326) or ERR2221132.contigs.RAST.CDS.4076 or ERR2221132.contigs.RAST.CDS.3084

16. Hydrolysis of Prolylglycine, EC 3.4.13.18
   Glycylproline + H2O <=> Glycine + L-proline  (cytosol)
   Genes: (ERR2221132.contigs.RAST.CDS.1326 or ERR2221132.contigs.RAST.CDS.271) or ERR2221132.contigs.RAST.CDS.4076 or ERR2221132.contigs.RAST.CDS.3084

17. Hydrolysis of Glycyl-L-tyrosine, EC 3.4.11.23
   Glycyl-L-tyrosine + H2O <=> Glycine + L-tyrosine  (cytosol)
   Genes: (ERR2221132.contigs.RAST.CDS.271 or ERR2221132.contigs.RAST.CDS.1326) or ERR2221132.contigs.RAST.CDS.4076 or ERR2221132.contigs.RAST.CDS.3084

18. Gly-Cys aminopeptidase
   Gly-Cys + H2O => L-cysteine + Glycine  (cytosol)
   Genes: (ERR2221132.contigs.RAST.CDS.1326 or ERR2221132.contigs.RAST.CDS.271) or ERR2221132.contigs.RAST.CDS.4076 or ERR2221132.contigs.RAST.CDS.3084

Genes: ERR2221132.contigs.RAST.CDS.1326, ERR2221132.contigs.RAST.CDS.271, ERR2221132.contigs.RAST.CDS.4076, ERR2221132.contigs.RAST.CDS.3084

Subsystem: Peptide metabolism